Organism: Fontimonas thermophila. Proteins placed by automatic annotation (unreviewed entries).

Sub-pathway: glutaryl-CoA from L-lysine
Step 6 of 6: dihydrolipoyllysine-residue succinyltransferase (EC 2.3.1.61). Genes: SAMN04488120_104261 (A0A1I2IXH2)
  N(6)-[(R)-dihydrolipoyl]-L-lysyl-[protein] + succinyl-CoA = N(6)-[(R)-S(8)-succinyldihydrolipoyl]-L-lysyl-[protein] + CoA [RHEA:15213]

Pathway: L-lysine degradation via saccharopine pathway (amino-acid degradation) in Fontimonas thermophila.
